MapMan bin: Nucleotide metabolism > pyrimidines > phosphotransfers
Species: Erigeron canadensis
Database: MapMan bin assignment (PLAZA 5.0)
Identifier: 6.2.3
Parent bin: Nucleotide metabolism > pyrimidines
Child terms with annotated genes: Nucleotide metabolism > pyrimidines > phosphotransfers > uridylate kinase (3); Nucleotide metabolism > pyrimidines > phosphotransfers > plastidial UMP kinase (PUMPKIN) (1)

Nucleotide metabolism > pyrimidines > phosphotransfers > uridylate kinase (3):
ECA238G3866, ECA248G2785, ECA234G2523

Nucleotide metabolism > pyrimidines > phosphotransfers > plastidial UMP kinase (PUMPKIN) (1):
ECA232G0572
